# alpha-Linolenic acid metabolism - Aquirhabdus parva
KEGG pathway mbah00592
Organism: Aquirhabdus parva (Prokaryotes > Bacteria > other Gammaproteobacteria > Aquirhabdus)
The steps and any description are KEGG's general ones. This genome's genes are matched to them by orthology.
Class: Metabolism > Lipid metabolism

[Reactions]
- 3-Oxo-OPC8-CoA => OPC6-CoA. OPC6-CoA + Acetyl-CoA <=> CoA + 3-Oxo-OPC8-CoA (R07891, EC 2.3.1.16). Catalysed by acetyl-CoA acyltransferase: HYN46_15565, HYN46_16430.
- 3-Oxo-OPC6-CoA => OPC4-CoA. OPC4-CoA + Acetyl-CoA <=> CoA + 3-Oxo-OPC6-CoA (R07895, EC 2.3.1.16). Catalysed by acetyl-CoA acyltransferase: HYN46_15565, HYN46_16430.
- 3-Oxo-OPC4-CoA => (+)-7-Isojasmonic acid CoA. (+)-7-Isojasmonic acid CoA + Acetyl-CoA <=> CoA + 3-Oxo-OPC4-CoA (R07899, EC 2.3.1.16). Catalysed by acetyl-CoA acyltransferase: HYN46_15565, HYN46_16430.
- Phosphatidylcholine => (9Z,12Z,15Z)-Octadecatrienoic acid. Phosphatidylcholine + H2O <=> 1-Acyl-sn-glycero-3-phosphocholine + (9Z,12Z,15Z)-Octadecatrienoic acid (R07859, EC 3.1.1.4). Catalysed by phospholipase A1/A2: HYN46_12480; TAG lipase / steryl ester hydrolase / phospholipase A2 / LPA acyltransferase: HYN46_14580.
- Phosphatidylcholine => (9Z,12Z,15Z)-Octadecatrienoic acid. Phosphatidylcholine + H2O <=> 2-Acyl-sn-glycero-3-phosphocholine + (9Z,12Z,15Z)-Octadecatrienoic acid (R07860, EC 3.1.1.32). Catalysed by phospholipase A1/A2: HYN46_12480.
